MapMan bin: RNA processing > organelle machinery > pre-mRNA splicing > plastidial RNA splicing > group-II intron splicing > basal splicing factor (WTF1)
Species: Trifolium pratense
Database: MapMan bin assignment (PLAZA 5.0)
Identifier: 16.11.4.1.1.4
Parent bin: RNA processing > organelle machinery > pre-mRNA splicing > plastidial RNA splicing > group-II intron splicing

Genes assigned to this bin (1):
- TPR.G27611
